A KEGG organism pathway
Organism: Pseudochrobactrum algeriensis (Prokaryotes > Bacteria > Alphaproteobacteria > Pseudochrobactrum)
Derived from the reference map by orthology, which does not show that the pathway is active here.
Only part of this genome's gene assignments is listed here.

Reaction sequence 1 (genes listed for only part of it):
Step 1: 2-Oxoglutarate + Enzyme N6-(lipoyl)lysine => [Dihydrolipoyllysine-residue succinyltransferase] S-succinyldihydrolipoyllysine. Reaction R00621 then R03316 or R01700.
Step 2: [Dihydrolipoyllysine-residue succinyltransferase] S-succinyldihydrolipoyllysine <=> Succinyl-CoA + Enzyme N6-(dihydrolipoyl)lysine. Succinyl-CoA + Enzyme N6-(dihydrolipoyl)lysine <=> CoA + [Dihydrolipoyllysine-residue succinyltransferase] S-succinyldihydrolipoyllysine (R02570, EC 2.3.1.61). Catalysed by 2-oxoglutarate dehydrogenase E2 component (dihydrolipoamide succinyltransferase): odhB (KHQ08_17010).
Step 3: Enzyme N6-(dihydrolipoyl)lysine <=> Enzyme N6-(lipoyl)lysine. Enzyme N6-(dihydrolipoyl)lysine + NAD+ <=> Enzyme N6-(lipoyl)lysine + NADH + H+ (R07618, EC 1.8.1.4). Catalysed by dihydrolipoyl dehydrogenase: lpdA (KHQ08_03535), lpdA (KHQ08_08360), KHQ08_17025.
Step 4: Succinyl-CoA <=> Succinate. ATP + Succinate + CoA <=> ADP + Orthophosphate + Succinyl-CoA (R00405, EC 6.2.1.5). Catalysed by succinyl-CoA synthetase alpha subunit: sucD (KHQ08_17000); succinyl-CoA synthetase beta subunit: sucC (KHQ08_16995).
Step 5: Succinate <=> Fumarate. Quinone + Succinate <=> Hydroquinone + Fumarate (R02164, EC 1.3.5.1). Catalysed by succinate dehydrogenase flavoprotein subunit: KHQ08_16850; succinate dehydrogenase iron-sulfur subunit: KHQ08_16845; succinate dehydrogenase cytochrome b subunit: sdhC (KHQ08_16860); succinate dehydrogenase membrane anchor subunit: sdhD (KHQ08_16855).
Step 6: Fumarate <=> (S)-Malate. (S)-Malate <=> Fumarate + H2O (R01082, EC 4.2.1.2). Catalysed by fumarate hydratase, class II: fumC (KHQ08_05080).
Step 7: (S)-Malate <=> Oxaloacetate. (S)-Malate + NAD+ <=> Oxaloacetate + NADH + H+ (R00342, EC 1.1.1.37). Catalysed by malate dehydrogenase: mdh (KHQ08_16990).

Reaction sequence 2:
Step 1: Oxaloacetate + Acetyl-CoA <=> Citrate. Citrate + CoA <=> Acetyl-CoA + H2O + Oxaloacetate (R00351, EC 2.3.3.1, 2.3.3.5). Catalysed by citrate synthase: gltA (KHQ08_08050); 2-methylcitrate synthase: prpC (KHQ08_01725).
Step 2: Citrate <=> Isocitrate. Citrate <=> cis-Aconitate + H2O (R01325, EC 4.2.1.3). Catalysed by aconitate hydratase A / 2-methylisocitrate dehydratase: acnA (KHQ08_02355). Then: Isocitrate <=> cis-Aconitate + H2O (R01900, EC 4.2.1.3). Catalysed by aconitate hydratase A / 2-methylisocitrate dehydratase: acnA. Alternatively: Citrate <=> Isocitrate (R01324, EC 4.2.1.3). Catalysed by aconitate hydratase A / 2-methylisocitrate dehydratase: acnA.
Step 3: Isocitrate => 2-Oxoglutarate. Isocitrate + NADP+ <=> Oxalosuccinate + NADPH + H+ (R01899, EC 1.1.1.42). Catalysed by isocitrate dehydrogenase: KHQ08_08555. Then: Oxalosuccinate <=> 2-Oxoglutarate + CO2 (R00268, EC 1.1.1.42). Catalysed by isocitrate dehydrogenase: KHQ08_08555. Alternatively: Isocitrate + NADP+ <=> 2-Oxoglutarate + CO2 + NADPH + H+ (R00267, EC 1.1.1.42). Catalysed by isocitrate dehydrogenase: KHQ08_08555.

Further reactions:
Pyruvate + Thiamin diphosphate => 2-(alpha-Hydroxyethyl)thiamine diphosphate. Pyruvate + Thiamin diphosphate <=> 2-(alpha-Hydroxyethyl)thiamine diphosphate + CO2 (R00014, EC 1.2.4.1). Catalysed by pyruvate dehydrogenase E1 component subunit alpha: pdhA (KHQ08_08340).
2-(alpha-Hydroxyethyl)thiamine diphosphate + Enzyme N6-(lipoyl)lysine <=> [Dihydrolipoyllysine-residue acetyltransferase] S-acetyldihydrolipoyllysine + Thiamin diphosphate (R03270, EC 1.2.4.1). Catalysed by pyruvate dehydrogenase E1 component subunit alpha: pdhA.
Pyruvate => Oxaloacetate. ATP + Pyruvate + HCO3- <=> ADP + Orthophosphate + Oxaloacetate (R00344, EC 6.4.1.1). Catalysed by pyruvate carboxylase: pyc (KHQ08_15260).

Name of this pathway: Citrate cycle (TCA cycle) - Pseudochrobactrum algeriensis
KEGG pathway pscq00020
Class: Metabolism > Carbohydrate metabolism

Modules complete in this genome:
Citrate cycle, first carbon oxidation, oxaloacetate => 2-oxoglutarate (M00010)
Citrate cycle, second carbon oxidation, 2-oxoglutarate => oxaloacetate (M00011)
Gluconeogenesis, oxaloacetate => fructose-6P (M00003)
Methylcitrate cycle (M00982)
